RNA processing > pre-mRNA splicing > spliceosome assembly and disassembly > RNA helicase activities > RNA helicase (Prp16)
Prasinoderma coloniale, MapMan bin assignment (PLAZA 5.0)

Identifier: 16.2.7.1.6
Parent bin: RNA processing > pre-mRNA splicing > spliceosome assembly and disassembly > RNA helicase activities

Genes assigned to this bin (1):
- PRCOL_00001931
